One subsystem of EMBL GEMs Paraglaciecola arctica BSs20135, a genome-scale metabolic model of Paraglaciecola arctica BSs20135: 16 reactions and 17 genes.
The model file names no subsystems; reactions are grouped by the subsystem or pathway that their identifiers have in BiGG, VMH, KEGG or MetaCyc, so a group may be only a fragment of its pathway.

reaction | equation | compartment | EC | gene rule | PMID
Allantoate amidinohydrolase  reversible | Allantoate + H2O <-> (-)-Ureidoglycolate + Urea | cytosol | 3.5.3.4 | WP_007620284.1 | -
N-Formyl-L-glutamate amidohydrolase | H2O + N-Formyl-L-glutamate -> Formate + L-Glutamate + 2 H+ | cytosol | 3.5.1.68 | WP_007618631.1 | -
Histidinol-phosphate transaminase | L-Glutamate + 3-(Imidazol-4-yl)-2-oxopropyl phosphate -> 2-Oxoglutarate + L-Histidinol phosphate | cytosol | 2.6.1.9 | WP_007616917.1 | -
Histidinol-phosphatase | H2O + L-Histidinol phosphate -> L-Histidinol + Phosphate | cytosol | 3.1.3.15 | WP_007616922.1 | -
Histidinol dehydrogenase | H2O + L-Histidinol + 2 NAD+ -> 3 H+ + L-Histidine + 2 NADH | cytosol | 1.1.1.23 | WP_007616909.1 | -
Histidase r | L-Histidine -> Ammonium + Urocanate | cytosol | 4.3.1.3 | WP_007615549.1 or WP_007625178.1 | -
Urocanase | H2O + Urocanate -> 4-Imidazolone-5-propanoate | cytosol | 4.2.1.49 | WP_007625180.1 | -
Imidazolonepropionase | H2O + 4-Imidazolone-5-propanoate -> H+ + N-Formimidoyl-L-glutamate | cytosol | 3.5.2.7 | WP_007622476.1 or WP_007625183.1 | -
Formimidoylglutamase | H+ + H2O + N-Formimidoyl-L-glutamate -> L-Glutamate + Formamide | cytosol | 3.5.3.8 | WP_007625184.1 | -
Phosphoribosylpyrophosphate synthetase | ATP + Alpha-D-Ribose 5-phosphate <-> AMP + H+ + 5-Phospho-alpha-D-ribose 1-diphosphate | cytosol | 2.7.6.1 | WP_007624860.1 | -
ATP phosphoribosyltransferase | ATP + 5-Phospho-alpha-D-ribose 1-diphosphate -> Diphosphate + 1-(5-Phosphoribosyl)-ATP | cytosol | 2.4.2.17 | WP_007616907.1 | -
Phosphoribosyl-ATP pyrophosphatase | H2O + 1-(5-Phosphoribosyl)-ATP -> H+ + Diphosphate + 1-(5-Phosphoribosyl)-AMP | cytosol | 3.6.1.31 | WP_007616929.1 | -
Phosphoribosyl-AMP cyclohydrolase | H2O + 1-(5-Phosphoribosyl)-AMP -> 1-(5-Phosphoribosyl)-5-[(5-phosphoribosylamino)methylideneamino]imidazole-4-carboxamide | cytosol | 3.5.4.19 | WP_007616929.1 | -
1-(5-phosphoribosyl)-5-[(5-phosphoribosylamino)methylideneamino)imidazole-4-carboxamide isomerase | 1-(5-Phosphoribosyl)-5-[(5-phosphoribosylamino)methylideneamino]imidazole-4-carboxamide <-> 5-[(5-phospho-1-deoxyribulos-1-ylamino)methylideneamino]-1-(5-phosphoribosyl)imidazole-4-carboxamide | cytosol | 5.3.1.16 | WP_007616924.1 | -
Imidazole-glycerol-3-phosphate synthase | L-Glutamine + 5-[(5-phospho-1-deoxyribulos-1-ylamino)methylideneamino]-1-(5-phosphoribosyl)imidazole-4-carboxamide -> 5-Amino-1-(5-Phospho-D-ribosyl)imidazole-4-carboxamide + D-erythro-1-(Imidazol-4-yl)glycerol 3-phosphate + L-Glutamate + H+ | cytosol | 4.1.3.- | WP_007616923.1 and WP_007616927.1 | -
Imidazoleglycerol-phosphate dehydratase | D-erythro-1-(Imidazol-4-yl)glycerol 3-phosphate -> H2O + 3-(Imidazol-4-yl)-2-oxopropyl phosphate | cytosol | 4.2.1.19 | WP_007616922.1 | -

Subsystem: Histidine metabolism